Organism: Populus trichocarpa
Source: MapMan bin assignment (PLAZA 5.0)

Genes assigned to this bin (1):
- LOC18100352 (protein CTR9 homolog)

MapMan bin: RNA biosynthesis > RNA polymerase II-dependent transcription > transcription elongation > PAF1C transcription initiation and elongation complex > component VIP6/CTR9
Identifier: 15.3.5.1.4
Parent bin: RNA biosynthesis > RNA polymerase II-dependent transcription > transcription elongation > PAF1C transcription initiation and elongation complex
